A KEGG organism pathway
Organism: Candidatus Methylospira mobilis (Prokaryotes > Bacteria > other Gammaproteobacteria > Methylospira)
The steps and any description are KEGG's general ones. This genome's genes are matched to them by orthology.

[Reactions]
  2,5-Dichloro-carboxymethylenebut-2-en-4-olide => 2,5-Dichloro-4-oxohex-2-enedioate. 2,5-Dichloro-carboxymethylenebut-2-en-4-olide + H2O <=> 2,5-Dichloro-4-oxohex-2-enedioate (R06835, EC 3.1.1.45). Catalysed by carboxymethylenebutenolidase: F6R98_09030, F6R98_07875.
  cis-2-Chloro-4-carboxymethylenebut-2-en-1,4-olide => 2-Chloromaleylacetate. cis-2-Chloro-4-carboxymethylenebut-2-en-1,4-olide + H2O <=> 2-Chloromaleylacetate (R05511, EC 3.1.1.45). Catalysed by carboxymethylenebutenolidase: F6R98_09030, F6R98_07875.
  trans-4-Carboxymethylenebut-2-en-4-olide => 2-Maleylacetate. trans-4-Carboxymethylenebut-2-en-4-olide + H2O <=> 2-Maleylacetate (R06838, EC 3.1.1.45). Catalysed by carboxymethylenebutenolidase: F6R98_09030, F6R98_07875.
  cis-4-Carboxymethylenebut-2-en-4-olide => 2-Maleylacetate. cis-4-Carboxymethylenebut-2-en-4-olide + H2O <=> 2-Maleylacetate (R03893, EC 3.1.1.45). Catalysed by carboxymethylenebutenolidase: F6R98_09030, F6R98_07875.
  Protoanemonin => cis-Acetylacrylate. Protoanemonin + H2O <=> cis-Acetylacrylate (R05510, EC 3.1.1.45). Catalysed by carboxymethylenebutenolidase: F6R98_09030, F6R98_07875.
  2,3,5-Trichlorodienelactone => 2,3,5-Trichloromaleylacetate. 2,3,5-Trichlorodienelactone + H2O <=> 2,3,5-Trichloromaleylacetate (R09136, EC 3.1.1.45). Catalysed by carboxymethylenebutenolidase: F6R98_09030, F6R98_07875.

The pathway described above: Chlorocyclohexane and chlorobenzene degradation - Candidatus Methylospira mobilis
KEGG pathway mmob00361
Class: Metabolism > Xenobiotics biodegradation and metabolism
